Gut microbiome atlas model msp_0750: Vitamin B6 metabolism
Organism: unclassified Lachnoclostridium (metagenomic species pangenome msp_0750)
5 reactions.
The model file names no subsystems; reactions are grouped by the subsystem or pathway that their identifiers have in BiGG, VMH, KEGG or MetaCyc, so a group may be only a fragment of its pathway.

1. ATP:pyridoxal 5'-phosphotransferase, EC 2.7.1.35
   ATP + Pyridoxal -> ADP + Pyridoxal phosphate  (cytosol)

2. O-Phospho-4-hydroxy-L-threonine:2-oxoglutarate aminotransferase, EC 2.6.1.52
   2-Oxoglutarate + 4-(Phosphonooxy)-threonine <-> L-Glutamate + 2-Oxo-3-hydroxy-4-phosphobutanoate  (cytosol)

3. O-Phospho-4-hydroxy-L-threonine phospho-lyase (adding water), EC 4.2.3.1
   H2O + 4-(Phosphonooxy)-threonine -> Phosphate + H+ + 4-Hydroxy-L-threonine  (cytosol)

4. NAD-dependent threonine 4-phosphate dehydrogenase, EC 1.1.1.262
   NAD + 4-(Phosphonooxy)-threonine <-> NADH + H+ + 2-Amino-3-oxo-4-phosphonooxybutyrate  (cytosol)

5. rxn05116
   H+ + 2-Amino-3-oxo-4-phosphonooxybutyrate -> CO2 + 3-Amino-2-oxopropyl phosphate  (cytosol)